# Arginine and proline metabolism - Capnocytophaga sp. H4358
KEGG pathway caph00330
Organism: Capnocytophaga sp. H4358 (Prokaryotes > Bacteria > Bacteroidota > Capnocytophaga)
Projected from a reference pathway through KEGG orthologs, so not all of it need apply to this organism.
Class: Metabolism > Amino acid metabolism

Proline degradation, proline => glutamate (module M00970, complete in this genome):
1. L-Proline => (S)-1-Pyrroline-5-carboxylate. L-Proline + Quinone <=> (S)-1-Pyrroline-5-carboxylate + Hydroquinone (R01253, EC 1.5.5.2). Catalysed by proline dehydrogenase: CGC49_10790.
2. (S)-1-Pyrroline-5-carboxylate <=> L-Glutamate 5-semialdehyde. L-Glutamate 5-semialdehyde <=> (S)-1-Pyrroline-5-carboxylate + H2O (R03314). Non-enzymatic.
3. L-Glutamate 5-semialdehyde => L-Glutamate. L-Glutamate 5-semialdehyde + NADP+ + H2O <=> L-Glutamate + NADPH + H+ (R13148, EC 1.2.1.88). Catalysed by 1-pyrroline-5-carboxylate dehydrogenase: pruA (CGC49_02510).

Polyamine biosynthesis, arginine => agmatine => putrescine => spermidine (module M00133, partly present):
1. L-Arginine => Agmatine. L-Arginine <=> Agmatine + CO2 (R00566, EC 4.1.1.19). Catalysed by arginine decarboxylase: CGC49_00915.
2. Agmatine => Putrescine. Agmatine + H2O <=> Putrescine + Urea (R01157, EC 3.5.3.11). Catalysed by agmatinase: speB (CGC49_02600).
3. New starting compound: S-Adenosyl-L-methionine => S-Adenosylmethioninamine. Reaction R00178. No gene is listed for this step.
4. S-Adenosylmethioninamine + Putrescine => Spermidine. S-Adenosylmethioninamine + Putrescine <=> 5'-Methylthioadenosine + Spermidine (R01920, EC 2.5.1.16). Catalysed by spermidine synthase: CGC49_07860.

Further reactions:
  L-Ornithine <=> L-Glutamate 5-semialdehyde. L-Ornithine + 2-Oxoglutarate <=> L-Glutamate 5-semialdehyde + L-Glutamate (R00667, EC 2.6.1.13). Catalysed by ornithine--oxo-acid transaminase: rocD (CGC49_06575).
  Putrescine => N-Acetylputrescine. Acetyl-CoA + Putrescine <=> CoA + N-Acetylputrescine (R01154, EC 2.3.1.57). Catalysed by diamine N-acetyltransferase: CGC49_09105.
  Creatinine <=> Creatine. Creatinine + H2O <=> Creatine (R01884, EC 3.5.2.10). Catalysed by creatinine amidohydrolase: CGC49_07925.
  L-Glutamate 5-semialdehyde => L-Glutamate. L-Glutamate 5-semialdehyde + NAD+ + H2O <=> L-Glutamate + NADH + H+ (R00245, EC 1.2.1.88). Catalysed by 1-pyrroline-5-carboxylate dehydrogenase: pruA.
  (S)-1-Pyrroline-5-carboxylate => L-Glutamate. (S)-1-Pyrroline-5-carboxylate + NAD+ + 2 H2O <=> L-Glutamate + NADH + H+ (R00707, EC 1.2.1.88). Catalysed by 1-pyrroline-5-carboxylate dehydrogenase: pruA.
  L-4-Hydroxyglutamate semialdehyde => L-erythro-4-Hydroxyglutamate. L-erythro-4-Hydroxyglutamate + NADH + H+ <=> L-4-Hydroxyglutamate semialdehyde + NAD+ + H2O (R05051, EC 1.2.1.88). Catalysed by 1-pyrroline-5-carboxylate dehydrogenase: pruA.
  L-erythro-4-Hydroxyglutamate => (4R)-4-Hydroxy-2-oxoglutarate. L-erythro-4-Hydroxyglutamate + 2-Oxoglutarate <=> (4R)-4-Hydroxy-2-oxoglutarate + L-Glutamate (R05052, EC 2.6.1.1). Catalysed by aspartate aminotransferase: CGC49_10365, CGC49_10420.
  L-1-Pyrroline-3-hydroxy-5-carboxylate => L-erythro-4-Hydroxyglutamate. L-1-Pyrroline-3-hydroxy-5-carboxylate + NAD+ + 2 H2O <=> L-erythro-4-Hydroxyglutamate + NADH + H+ (R04444, EC 1.2.1.88). Catalysed by 1-pyrroline-5-carboxylate dehydrogenase: pruA.
  L-1-Pyrroline-3-hydroxy-5-carboxylate => L-erythro-4-Hydroxyglutamate. L-1-Pyrroline-3-hydroxy-5-carboxylate + NADP+ + 2 H2O <=> L-erythro-4-Hydroxyglutamate + NADPH + H+ (R04445, EC 1.2.1.88). Catalysed by 1-pyrroline-5-carboxylate dehydrogenase: pruA.

Modules complete in this genome:
  Proline degradation, proline => glutamate (M00970)
